Terpenoid backbone biosynthesis - Streptomyces angustmyceticus
KEGG pathway sanu00900
Organism: Streptomyces angustmyceticus (Prokaryotes > Bacteria > Actinomycetota > Streptomyces)
Derived from the reference map by orthology, which does not show that the pathway is active here.
Class: Metabolism > Metabolism of terpenoids and polyketides

Terpenoids, also known as isoprenoids, are a large class of natural products consisting of isoprene (C5) units. There are two biosynthetic pathways, the mevalonate pathway and the non-mevalonate pathway or the MEP/DOXP pathway, for the terpenoid building blocks: isopentenyl diphosphate (IPP) and dimethylallyl diphosphate (DMAPP). The action of prenyltransferases then generates higher-order building blocks: geranyl diphosphate (GPP), farsenyl diphosphate (FPP), and geranylgeranyl diphosphate (GGPP), which are the precursors of monoterpenoids (C10), sesquiterpenoids (C15), and diterpenoids (C20), respectively. Condensation of these building blocks gives rise to the precursors of sterols (C30) and carotenoids (C40). The MEP/DOXP pathway is absent in higher animals and fungi, but in green plants the MEP/DOXP and mevalonate pathways co-exist in separate cellular compartments. The MEP/DOXP pathway, operating in the plastids, is responsible for the formation of essential oil monoterpenes and linalyl acetate, some sesquiterpenes, diterpenes, and carotenoids and phytol. The mevalonate pathway, operating in the cytosol, gives rise to triterpenes, sterols, and most sesquiterpenes.

C5 isoprenoid biosynthesis, non-mevalonate pathway (module M00096, complete in this genome)
(1) D-Glyceraldehyde 3-phosphate + Pyruvate <=> 1-Deoxy-D-xylulose 5-phosphate. Pyruvate + D-Glyceraldehyde 3-phosphate <=> 1-Deoxy-D-xylulose 5-phosphate + CO2 (R05636, EC 2.2.1.7). Catalysed by 1-deoxy-D-xylulose-5-phosphate synthase: dxs (K7396_08615).
(2) 1-Deoxy-D-xylulose 5-phosphate => 2-C-Methyl-D-erythritol 4-phosphate. 2-C-Methyl-D-erythritol 4-phosphate + NADP+ <=> 1-Deoxy-D-xylulose 5-phosphate + NADPH + H+ (R05688, EC 1.1.1.267). Catalysed by 1-deoxy-D-xylulose-5-phosphate reductoisomerase: dxr (K7396_10040).
(3) 2-C-Methyl-D-erythritol 4-phosphate => 4-(Cytidine 5'-diphospho)-2-C-methyl-D-erythritol. 2-C-Methyl-D-erythritol 4-phosphate + CTP <=> 4-(Cytidine 5'-diphospho)-2-C-methyl-D-erythritol + Diphosphate (R05633, EC 2.7.7.60). Catalysed by 2-C-methyl-D-erythritol 4-phosphate cytidylyltransferase: ispD (K7396_15120).
(4) 4-(Cytidine 5'-diphospho)-2-C-methyl-D-erythritol => 2-Phospho-4-(cytidine 5'-diphospho)-2-C-methyl-D-erythritol. 4-(Cytidine 5'-diphospho)-2-C-methyl-D-erythritol + ATP <=> 2-Phospho-4-(cytidine 5'-diphospho)-2-C-methyl-D-erythritol + ADP (R05634, EC 2.7.1.148). Catalysed by 4-diphosphocytidyl-2-C-methyl-D-erythritol kinase: K7396_21555.
(5) 2-Phospho-4-(cytidine 5'-diphospho)-2-C-methyl-D-erythritol => 2-C-Methyl-D-erythritol 2,4-cyclodiphosphate. 2-Phospho-4-(cytidine 5'-diphospho)-2-C-methyl-D-erythritol <=> 2-C-Methyl-D-erythritol 2,4-cyclodiphosphate + CMP (R05637, EC 4.6.1.12). Catalysed by 2-C-methyl-D-erythritol 2,4-cyclodiphosphate synthase: ispF (K7396_15115).
(6) 2-C-Methyl-D-erythritol 2,4-cyclodiphosphate => 1-Hydroxy-2-methyl-2-butenyl 4-diphosphate. 2-C-Methyl-D-erythritol 2,4-cyclodiphosphate + 2 Reduced ferredoxin <=> 1-Hydroxy-2-methyl-2-butenyl 4-diphosphate + H2O + 2 Oxidized ferredoxin (R08689, EC 1.17.7.1). Catalysed by (E)-4-hydroxy-3-methylbut-2-enyl-diphosphate synthase: ispG (K7396_10030). Alternatively: 1-Hydroxy-2-methyl-2-butenyl 4-diphosphate + H2O + Oxidized flavodoxin <=> 2-C-Methyl-D-erythritol 2,4-cyclodiphosphate + Reduced flavodoxin (R10859, EC 1.17.7.3). Catalysed by (E)-4-hydroxy-3-methylbut-2-enyl-diphosphate synthase: ispG.
(7) 1-Hydroxy-2-methyl-2-butenyl 4-diphosphate => Isopentenyl diphosphate. 1-Hydroxy-2-methyl-2-butenyl 4-diphosphate + 2 Reduced ferredoxin + 2 H+ <=> Isopentenyl diphosphate + 2 Oxidized ferredoxin + H2O (R05884, EC 1.17.7.4). Catalysed by 4-hydroxy-3-methylbut-2-en-1-yl diphosphate reductase: K7396_12875.
(8) Isopentenyl diphosphate <=> Dimethylallyl diphosphate (R01123, EC 5.3.3.2). Catalysed by isopentenyl-diphosphate Delta-isomerase: idi (K7396_06275).

C10-C20 isoprenoid biosynthesis, bacteria (module M00364, complete in this genome)
(1) Dimethylallyl diphosphate + Isopentenyl diphosphate => Geranyl diphosphate. Dimethylallyl diphosphate + Isopentenyl diphosphate <=> Diphosphate + Geranyl diphosphate (R01658, EC 2.5.1.1). Catalysed by geranylgeranyl diphosphate synthase, type I: K7396_05335, K7396_06220.
(2) Geranyl diphosphate + Isopentenyl diphosphate => trans,trans-Farnesyl diphosphate. Geranyl diphosphate + Isopentenyl diphosphate <=> Diphosphate + trans,trans-Farnesyl diphosphate (R02003, EC 2.5.1.10). Catalysed by geranylgeranyl diphosphate synthase, type I: K7396_05335, K7396_06220.
(3) trans,trans-Farnesyl diphosphate + Isopentenyl diphosphate => Geranylgeranyl diphosphate. trans,trans-Farnesyl diphosphate + Isopentenyl diphosphate <=> Diphosphate + Geranylgeranyl diphosphate (R02061, EC 2.5.1.29). Catalysed by geranylgeranyl diphosphate synthase, type I: K7396_05335, K7396_06220.

Further reactions
- Acetyl-CoA <=> Acetoacetyl-CoA. 2 Acetyl-CoA <=> CoA + Acetoacetyl-CoA (R00238, EC 2.3.1.9). Catalysed by acetyl-CoA C-acetyltransferase: K7396_06400, K7396_11400, K7396_21885, K7396_30905, K7396_32845.
- trans-Anhydromevalonate 5-phosphate => Isopentenyl phosphate. trans-Anhydromevalonate 5-phosphate <=> Isopentenyl phosphate + CO2 (R12895, EC 4.1.1.126). Catalysed by flavin prenyltransferase: K7396_19725, K7396_33260.
- Geranyl diphosphate + Isopentenyl diphosphate => 2-cis,6-trans-Farnesyl diphosphate. Geranyl diphosphate + Isopentenyl diphosphate <=> 2-cis,6-trans-Farnesyl diphosphate + Diphosphate (R08528, EC 2.5.1.68). Catalysed by short-chain Z-isoprenyl diphosphate synthase: K7396_13055.
- 1-Hydroxy-2-methyl-2-butenyl 4-diphosphate => Dimethylallyl diphosphate. Dimethylallyl diphosphate + 2 Oxidized ferredoxin + H2O <=> 1-Hydroxy-2-methyl-2-butenyl 4-diphosphate + 2 Reduced ferredoxin + 2 H+ (R08210, EC 1.17.7.4). Catalysed by 4-hydroxy-3-methylbut-2-en-1-yl diphosphate reductase: K7396_12875.
- trans,trans-Farnesyl diphosphate => di-trans,poly-cis-Undecaprenyl diphosphate. trans,trans-Farnesyl diphosphate + 8 Isopentenyl diphosphate <=> di-trans,poly-cis-Undecaprenyl diphosphate + 8 Diphosphate (R06447, EC 2.5.1.31). Catalysed by undecaprenyl diphosphate synthase: K7396_24380.

Compounds on the reference map, across all species
Pyruvate; Acetyl-CoA; D-Glyceraldehyde 3-phosphate; Isopentenyl diphosphate; Dimethylallyl diphosphate; Acetoacetyl-CoA; Geranyl diphosphate; Geranylgeranyl diphosphate; (S)-3-Hydroxy-3-methylglutaryl-CoA; (R)-Mevalonate; trans,trans-Farnesyl diphosphate; (R)-5-Phosphomevalonate; (2E,6E)-Farnesol; (R)-5-Diphosphomevalonate; all-trans-Hexaprenyl diphosphate; cis-1,4-Polyisoprene; 2-trans,6-trans-Farnesal; all-trans-Nonaprenyl diphosphate; all-trans-Octaprenyl diphosphate; all-trans-Heptaprenyl diphosphate; all-trans-Pentaprenyl diphosphate; Protein C-terminal S-farnesyl-L-cysteine; di-trans,poly-cis-Undecaprenyl diphosphate; Protein C-terminal S-farnesyl-L-cysteine methyl ester; Phytyl diphosphate; ditrans,polycis-Polyprenyl diphosphate; Polyprenol; 2-C-Methyl-D-erythritol 4-phosphate; 4-(Cytidine 5'-diphospho)-2-C-methyl-D-erythritol; 2-Phospho-4-(cytidine 5'-diphospho)-2-C-methyl-D-erythritol; 1-Deoxy-D-xylulose 5-phosphate; 2-C-Methyl-D-erythritol 2,4-cyclodiphosphate; 1-Hydroxy-2-methyl-2-butenyl 4-diphosphate; Isoprene; 2-cis,6-trans-Farnesyl diphosphate; all-trans-Decaprenyl diphosphate; trans,octacis-Decaprenyl diphosphate; Farnesylcysteine; 2-cis,6-cis-Farnesyl diphosphate; tritrans,heptacis-Undecaprenyl diphosphate; trans,polycis-Polyprenyl diphosphate; S-Farnesyl protein; trans,trans-Farnesyl phosphate; Isopentenyl phosphate; (R)-Mevalonate 3-phosphate; (R)-Mevalonate 3,5-bisphosphate; trans-Anhydromevalonate 5-phosphate

Modules complete in this genome
- C10-C20 isoprenoid biosynthesis, bacteria (M00364)
- C10-C20 isoprenoid biosynthesis, archaea (M00365)
- C5 isoprenoid biosynthesis, non-mevalonate pathway (M00096)

Related pathways
- Glycolysis / Gluconeogenesis; Ubiquinone and other terpenoid-quinone biosynthesis; Cysteine and methionine metabolism; Carotenoid biosynthesis; Sesquiterpenoid and triterpenoid biosynthesis
